Exchange and demand reactions in Moraxella ovis 199 55
Subsystem of EMBL GEMs Moraxella ovis 199 55, a genome-scale metabolic model of Moraxella ovis 199 55. It holds 113 reactions.

Boundary reactions, extracellular space, both ways: H2O; H+; 2-Phosphoglycolate; L-Leucine; 3-Methylbutanoic acid; L-Alanine; Chloride; 5-Methylthio-D-ribose; Acetoacetate; Acetaldehyde; Acetate; Choline; Phosphate; Ammonium; Adenine; 2-Oxoglutarate; L-Malate; D-Alanyl-D-alanine; L-Asparagine; L-Cysteine; D-Alanine; L-Serine; L-Threonine; Cys-Gly; Fe3+; L-Lysine; L-Aspartate; Arsenite; Arsenate; Potassium; L-Proline; Methanol; Butyrate (n-C4:0); Benzoate; Calcium; Citrate; Magnesium; Mn2+; Co2+; Zinc; Succinate; Formate; Cold adapted KDO(2)-lipid (A); CO2; Cu2+; O2; L-Glutamate; Decanoate (n-C10:0); D-Lactate; Dimethyl sulfide; Dimethyl sulfoxide; Ethanolamine; Ethanol; H2; Fe2+; Enterochelin; Fe-enterobactin; D-Fructose; Fumarate; Sn-Glycero-3-phosphocholine; Glycerophosphoserine; Reduced glutathione; D-Glucuronate; Glycerol 3-phosphate; D-Glyceraldehyde; Glycine betaine; Glycolate; Glycerol; Oxidized glutathione; Hydrogen peroxide; Guanine; Hydrogen sulfide; Protoheme; 4-Hydroxyphenylacetate; Hypoxanthine; Taurine; L-Isoleucine; Indole; Myo-Inositol; KDO(2)-lipid IV(A); L-alanine-L-glutamate; L-Lactate; L-Methionine; Molybdate; Undecaprenyl diphosphate; Methanesulfonate; NMN; Nitrite; Nitrate; Octanoate (n-C8:0); (R)-Pantothenate; Propionate (n-C3:0); L-Prolinylglycine; Putrescine; Pyruvate; Sulfate; L-Valine; Spermidine; Salmochelin-S4-Fe-III; Salmochelin-S4; Sulfur; Thiamin; Thymine; Toluene; Thiosulfate; Undecaprenyl phosphate; Uracil.
Boundary reactions, cytosol, leaves the system: 2-Octaprenyl-6-hydroxyphenol; P-Cresol; 5'-deoxyribose; Lipoate (protein bound); Molybdate; Siroheme.